Peptidoglycan recycling in Vibrio navarrensis

Class: Cell wall biogenesis. Proteins placed by automatic annotation (unreviewed entries).

Member: N-acetylglucosamine kinase (EC 2.7.1.59). Genes: nagK (EA26_08000, A0A099LUX7)
  N-acetyl-D-glucosamine + ATP = N-acetyl-D-glucosamine 6-phosphate + ADP + H(+) [RHEA:17417]
Member: anhydro-N-acetylmuramic acid kinase (EC 2.7.1.170). Genes: anmK (EA26_03580, A0A099MEY1)
  1,6-anhydro-N-acetyl-beta-muramate + ATP + H2O = N-acetyl-D-muramate 6-phosphate + ADP + H(+) [RHEA:24952]
Member: N-acetylmuramic acid 6-phosphate etherase (EC 4.2.1.126). Genes: murQ (EA26_09480, A0A099LVT1)
  N-acetyl-D-muramate 6-phosphate + H2O = N-acetyl-D-glucosamine 6-phosphate + (R)-lactate [RHEA:26410]
Member: UDP-N-acetylmuramate L-alanyl-gamma-D-glutamyl-meso-2,6-diaminoheptanedioate ligase (EC 6.3.2.45). Genes: mpl (EA26_19460, A0A099LQ09)
  UDP-N-acetyl-alpha-D-muramate + L-alanyl-gamma-D-glutamyl-meso-2,6-diaminopimelate + ATP = UDP-N-acetyl-alpha-D-muramoyl-L-alanyl-gamma-D-glutamyl-meso-2,6-diaminopimelate + ADP + phosphate + H(+) [RHEA:29563]
Other members. Genes: nagZ (EA26_03585, A0A099LS43)
